DUMP biosynthesis in Aquamicrobium aerolatum DSM 21857

Class: Pyrimidine metabolism. Proteins placed by automatic annotation (unreviewed entries).

Sub-pathway: dUMP from dCTP (dUTP route)
Step 2 of 2: dUTP diphosphatase (EC 3.6.1.23). Genes: dut (SAMN03080618_02192, A0A1I3NY80)
  dUTP + H2O = dUMP + diphosphate + H(+) [RHEA:10248]
